5-phospho-alpha-D-ribose 1-diphosphate biosynthesis in Sphingomonas zeae

Class: Metabolic intermediate biosynthesis. Proteins placed by automatic annotation (unreviewed entries).

Sub-pathway: 5-phospho-alpha-D-ribose 1-diphosphate from D-ribose 5-phosphate (route I)
Step 1 of 1: ribose-phosphate diphosphokinase (EC 2.7.6.1). Genes: prs (HP438_09425, A0A7Y6EFC7)
  D-ribose 5-phosphate + ATP = 5-phospho-alpha-D-ribose 1-diphosphate + AMP + H(+) [RHEA:15609]
